Organism: Metschnikowia aff. pulcherrima. Proteins placed by automatic annotation (unreviewed entries).

Member: pyridoxal 5'-phosphate synthase (glutamine hydrolyzing) (EC 4.3.3.6). Genes: MPUL0A05690 (METSCH_A05690, A0A4P6XJ92)
  aldehydo-D-ribose 5-phosphate + D-glyceraldehyde 3-phosphate + L-glutamine = pyridoxal 5'-phosphate + L-glutamate + phosphate + 3 H2O + H(+) [RHEA:31507]

Pathway: pyridoxal 5'-phosphate biosynthesis (cofactor biosynthesis) in Metschnikowia aff. pulcherrima.
